A KEGG organism pathway
Organism: Halobacteriovorax sp. BALOs_7 (Prokaryotes > Bacteria > Bdellovibrionota > Halobacteriovorax)
Genes are placed on KEGG's reference pathway by orthology. The organism may not use every step.

## Interactions and regulation (reference wiring, genes placed by orthology)
  Key: -> activation, -| inhibition, => induced expression, =| repressed expression, --- binding, -+- dissociation, ..> indirect effect, -/- lost interaction, ... state change.
  BALOs_2410 [ompF] -> beta-Lactam antibiotics
  beta-Lactam antibiotics -| mrcA; mrdA; ftsI; the complex of BALOs_0793 [acrB] + tolC group (tolC, BALOs_0792 [tolC], BALOs_2811 [tolC], BALOs_2108 [tolC])

## Genes
  BALOs_2410: general bacterial porin family protein [K09476]
  BALOs_2856: glycoside hydrolase, family 3, N-terminal domain protein [K01207; EC 3.2.1.52]
  BALOs_0793: RND transporter, HAE1 family [K18138]
  BALOs_0792: outer membrane efflux protein [K12340]
  tolC (BALOs_2147): outer membrane efflux protein [K12340]
  BALOs_2811: outer membrane efflux protein [K12340]
  BALOs_2108: outer membrane efflux protein [K12340]
  mrcA (BALOs_2945): penicillin-binding protein, 1A family [K05366; EC 2.4.99.28, 3.4.16.4]
  mrdA (BALOs_0508): penicillin-binding protein 2 [K05515; EC 3.4.16.4]
  ftsI (BALOs_0089): penicillin-binding protein, transpeptidase domain protein [K03587; EC 3.4.16.4]

The pathway described above: beta-Lactam resistance - Halobacteriovorax sp. BALOs_7
KEGG pathway hax01501
Class: Human Diseases > Drug resistance: antimicrobial

The beta-lactam antibiotics are the most widely used group of antibiotics, which exert their effect by interfering with the structural crosslinking of peptidoglycans in bacterial cell walls. Over the past decades, a rapid increase in the number of beta-lactam-resistant clinical isolates is observed. Bacterial resistance to beta-lactam antibiotics can be achieved by any of the following strategies: producing inactivating enzymes called beta-lactamases, altering the beta-lactam targets of penicillin-binding proteins (PBPs), reducing transport of beta-lactams into the periplasmic space via changes in porins, and using the mechanisms for exclusion of beta-lactams by way of efflux pumps. Resistance may result from intrinsic properties of organisms, through gene mutations, and through plasmid- and transposon-specified genes.
